Pathway: DNA replication - Borreliella carolinensis
KEGG pathway bcaz03030
Organism: Borreliella carolinensis (Prokaryotes > Bacteria > Spirochaetota > Borreliella)
The steps and any description are KEGG's general ones. This genome's genes are matched to them by orthology.
Class: Genetic Information Processing > Replication and repair

## Genes
dnaE (QIA18_03185): DNA polymerase III subunit alpha [K02337; EC 2.7.7.7]
dnaX (QIA18_02620): DNA polymerase III subunit gamma/tau [K02343; EC 2.7.7.7]
QIA18_04155: hypothetical protein [K02343; EC 2.7.7.7]
holA (QIA18_02565): DNA polymerase III subunit delta [K02340; EC 2.7.7.7]
dnaN (QIA18_02480): DNA polymerase III subunit beta [K02338; EC 2.7.7.7]
dnaB (QIA18_00860): replicative DNA helicase [K02314; EC 5.6.2.3]
dnaG (QIA18_03880): DNA primase [K02316; EC 2.7.7.101]
QIA18_00875: single-stranded DNA-binding protein [K03111]
QIA18_00540: ribonuclease HII [K03470; EC 3.1.26.4]
polA (QIA18_03025): DNA polymerase I [K02335; EC 2.7.7.7]
ligA (QIA18_03045): NAD-dependent DNA ligase LigA [K01972; EC 6.5.1.2]
